Organism: Cardamine hirsuta
Source: MapMan bin assignment (PLAZA 5.0)

Genes assigned to this bin (1):
- CARHR030700

MapMan bin: Nucleotide metabolism > purines > ribonucleotide (RN) anabolism > glycinamide RN transformylase
Identifier: 6.1.1.3
Parent bin: Nucleotide metabolism > purines > ribonucleotide (RN) anabolism
